Organism: Panicum miliaceum. Proteins placed by automatic annotation (unreviewed entries).

Other members. Genes: C2845_PM06G05230 (A0A3L6R9W8), C2845_PM02G43250 (A0A3L6S824), C2845_PM05G26050 (A0A3L6T6H4)

Pathway: flavonoid biosynthesis (secondary metabolite biosynthesis) in Panicum miliaceum.
